Fatty acid degradation - Ottowia sp. oral taxon 894
KEGG pathway oto00071
Organism: Ottowia sp. oral taxon 894 (Prokaryotes > Bacteria > Betaproteobacteria > Ottowia)
The steps and any description are KEGG's general ones. This genome's genes are matched to them by orthology.
Class: Metabolism > Lipid metabolism

Reactions:
* trans-Hexadec-2-enoyl-CoA <=> (S)-3-Hydroxyhexadecanoyl-CoA. (S)-3-Hydroxyhexadecanoyl-CoA <=> trans-Hexadec-2-enoyl-CoA + H2O (R04738, EC 4.2.1.17). Catalysed by enoyl-CoA hydratase: ADJ79_06830.
* trans-Tetradec-2-enoyl-CoA <=> (S)-3-Hydroxytetradecanoyl-CoA. (S)-3-Hydroxytetradecanoyl-CoA <=> trans-Tetradec-2-enoyl-CoA + H2O (R04740, EC 4.2.1.17). Catalysed by enoyl-CoA hydratase: ADJ79_06830.
* 2-trans-Dodecenoyl-CoA <=> (S)-3-Hydroxydodecanoyl-CoA. (S)-3-Hydroxydodecanoyl-CoA <=> 2-trans-Dodecenoyl-CoA + H2O (R04170, EC 4.2.1.17). Catalysed by enoyl-CoA hydratase: ADJ79_06830.
* trans-Dec-2-enoyl-CoA <=> (S)-Hydroxydecanoyl-CoA. (S)-Hydroxydecanoyl-CoA <=> trans-Dec-2-enoyl-CoA + H2O (R04744, EC 4.2.1.17). Catalysed by enoyl-CoA hydratase: ADJ79_06830.
* trans-Oct-2-enoyl-CoA <=> (S)-3-Hydroxyoctanoyl-CoA. (S)-3-Hydroxyoctanoyl-CoA <=> trans-Oct-2-enoyl-CoA + H2O (R04746, EC 4.2.1.17). Catalysed by enoyl-CoA hydratase: ADJ79_06830.
* Hexanoyl-CoA => trans-Hex-2-enoyl-CoA. Hexanoyl-CoA + FAD <=> trans-Hex-2-enoyl-CoA + FADH2 (R04751, EC 1.3.8.1). Catalysed by butyryl-CoA dehydrogenase: ADJ79_08040.
* trans-Hex-2-enoyl-CoA <=> (S)-Hydroxyhexanoyl-CoA. (S)-Hydroxyhexanoyl-CoA <=> trans-Hex-2-enoyl-CoA + H2O (R04749, EC 4.2.1.17). Catalysed by enoyl-CoA hydratase: ADJ79_06830.
* 3-Oxohexanoyl-CoA <=> Butanoyl-CoA + Acetyl-CoA. Acetyl-CoA + Butanoyl-CoA <=> CoA + 3-Oxohexanoyl-CoA (R01177, EC 2.3.1.9). Catalysed by acetyl-CoA C-acetyltransferase: ADJ79_05455.
* Butanoyl-CoA => Crotonoyl-CoA. Butanoyl-CoA + FAD <=> FADH2 + Crotonoyl-CoA (R01175, EC 1.3.8.1). Catalysed by butyryl-CoA dehydrogenase: ADJ79_08040.
* Crotonoyl-CoA <=> (S)-3-Hydroxybutanoyl-CoA. (S)-3-Hydroxybutanoyl-CoA <=> Crotonoyl-CoA + H2O (R03026, EC 4.2.1.17). Catalysed by enoyl-CoA hydratase: ADJ79_06830.
* Acetoacetyl-CoA <=> Acetyl-CoA. 2 Acetyl-CoA <=> CoA + Acetoacetyl-CoA (R00238, EC 2.3.1.9). Catalysed by acetyl-CoA C-acetyltransferase: ADJ79_05455.
* Hexadecanoic acid <=> Palmitoyl-CoA. ATP + Hexadecanoic acid + CoA <=> AMP + Palmitoyl-CoA + Diphosphate (R01280, EC 6.2.1.3). Catalysed by long-chain-fatty-acid---CoA ligase: ADJ79_04930.
* Primary alcohol <=> Aldehyde. Primary alcohol + NAD+ <=> Aldehyde + NADH + H+ (R00623, EC 1.1.1.1). Catalysed by S-(hydroxymethyl)glutathione dehydrogenase / alcohol dehydrogenase: ADJ79_06465.

Modules complete in this genome:
* beta-Oxidation, acyl-CoA synthesis (M00086)
